DNA replication - Halocella sp. SP3-1
KEGG pathway hals03030
Organism: Halocella sp. SP3-1 (Prokaryotes > Bacteria > Clostridia > Halocella)
Projected from a reference pathway through KEGG orthologs, so not all of it need apply to this organism.
Class: Genetic Information Processing > Replication and repair

[Genes]
* D7D81_17335: DNA polymerase III subunit alpha [K02337; EC 2.7.7.7]
* D7D81_13635: PolC-type DNA polymerase III [K03763; EC 2.7.7.7]
* dnaX (D7D81_03190): DNA polymerase III subunit gamma/tau [K02343; EC 2.7.7.7]
* holB (D7D81_03330): DNA polymerase III subunit delta' [K02341; EC 2.7.7.7]
* holA (D7D81_10545): DNA polymerase III subunit delta [K02340; EC 2.7.7.7]
* dnaN (D7D81_02725): DNA polymerase III subunit beta [K02338; EC 2.7.7.7]
* dnaN (D7D81_17070): DNA polymerase III subunit beta [K02338; EC 2.7.7.7]
* D7D81_02390: helicase DnaB [K02314; EC 5.6.2.3]
* D7D81_17095: hypothetical protein [K02314; EC 5.6.2.3]
* D7D81_10745: DNA primase [K02316; EC 2.7.7.101]
* ssb (D7D81_02455): single-stranded DNA-binding protein [K03111]
* ssb (D7D81_12005): single-stranded DNA-binding protein [K03111]
* D7D81_17055: single-stranded DNA-binding protein [K03111]
* D7D81_11045: ribonuclease HI [K03469; EC 3.1.26.4]
* D7D81_13875: ribonuclease HII [K03470; EC 3.1.26.4]
* polA (D7D81_15350): DNA polymerase I [K02335; EC 2.7.7.7]
* ligA (D7D81_17520): NAD-dependent DNA ligase LigA [K01972; EC 6.5.1.2]
